Glycerophospholipid metabolism in Wenyingzhuangia fucanilytica CZ1127
Subsystem of EMBL GEMs Wenyingzhuangia fucanilytica CZ1127, a genome-scale metabolic model of Wenyingzhuangia fucanilytica CZ1127. It holds 69 reactions and 5 genes.
The model file names no subsystems; reactions are grouped by the subsystem or pathway that their identifiers have in BiGG, VMH, KEGG or MetaCyc, so a group may be only a fragment of its pathway.

- 2-Acyl-sn-glycero-3-phosphoethanolamine (n-C14:1) + ATP + Tetradecenoate (n-C14:1) → AMP + Phosphatidylethanolamine (ditetradec-7-enoyl, n-C14:1) + Diphosphate in the cytosol. 2-acyl-glycerophospho-ethanolamine acyltransferase (n-C14:1), no gene assigned.
- 2-Acyl-sn-glycero-3-phosphoethanolamine (n-C16:0) + ATP + Hexadecanoate (n-C16:0) → AMP + Phosphatidylethanolamine (dihexadecanoyl, n-C16:0) + Diphosphate in the cytosol. 2-acyl-glycerophospho-ethanolamine acyltransferase (n-C16:0) (EC 2.3.1.40), no gene assigned.
- 2-Acyl-sn-glycero-3-phosphoglycerol (n-C14:0) + ATP + Tetradecanoate (n-C14:0) → AMP + Phosphatidylglycerol (ditetradecanoyl, n-C14:0) + Diphosphate in the cytosol. 2-acyl-glycerophospho-glycerol acyltransferase (n-C14:0), no gene assigned.
- 2-Acyl-sn-glycero-3-phosphoglycerol (n-C14:1) + ATP + Tetradecenoate (n-C14:1) → AMP + Phosphatidylglycerol (ditetradec-7-enoyl, n-C14:1) + Diphosphate in the cytosol. 2-acyl-glycerophospho-glycerol acyltransferase (n-C14:1), no gene assigned.
- Acetol + H+ + NADH → (R)-Propane-1,2-diol + NAD+ in the cytosol. Aldose reductase (acetol), no gene assigned.
- Sn-Glycero-3-phosphocholine + H2O → Choline + Glycerol 3-phosphate + H+ in the cytosol. Glycerophosphodiester phosphodiesterase (Glycerophosphocholine) (EC 3.1.4.46), encoded by WP_068823906.1.
- Dodecanoyl-ACP (n-C12:0ACP) + Glycerol 3-phosphate → 1-dodecanoyl-sn-glycerol 3-phosphate + Acyl carrier protein in the cytosol. Glycerol-3-phosphate acyltransferase (C12:0) (EC 2.3.1.15), no gene assigned.
- 1-dodecanoyl-sn-glycerol 3-phosphate + Dodecanoyl-ACP (n-C12:0ACP) → Acyl carrier protein + 1,2-didodecanoyl-sn-glycerol 3-phosphate in the cytosol. 1-tetradecanoyl-sn-glycerol 3-phosphate O-acyltransferase (n-C12:0) (EC 2.3.1.51), encoded by WP_083194697.1.
- CTP + H+ + 1,2-didodecanoyl-sn-glycerol 3-phosphate → CDP-1,2-didodecanoylglycerol + Diphosphate in the cytosol. CDP-diacylglycerol synthetase (n-C12:0) (EC 2.7.7.41), encoded by WP_068825006.1.
- CDP-1,2-didodecanoylglycerol + L-Serine → CMP + H+ + Phosphatidylserine (didodecanoyl, n-C12:0) in the cytosol. Phosphatidylserine syntase (n-C12:0) (EC 2.7.8.8), no gene assigned.
- H+ + Phosphatidylserine (didodecanoyl, n-C12:0) → CO2 + Phosphatidylethanolamine (didodecanoyl, n-C12:0) in the cytosol. Phosphatidylserine decarboxylase (n-C12:0) (EC 4.1.1.65), encoded by WP_068824358.1.
- Glycerol 3-phosphate + Myristoyl-ACP (n-C14:0ACP) → 1-tetradecanoyl-sn-glycerol 3-phosphate + Acyl carrier protein in the cytosol. Glycerol-3-phosphate acyltransferase (C14:0) (EC 2.3.1.15), no gene assigned.
- 1-tetradecanoyl-sn-glycerol 3-phosphate + Myristoyl-ACP (n-C14:0ACP) → Acyl carrier protein + 1,2-ditetradecanoyl-sn-glycerol 3-phosphate in the cytosol. 1-tetradecanoyl-sn-glycerol 3-phosphate O-acyltransferase (n-C14:0) (EC 2.3.1.51), encoded by WP_083194697.1.
- CTP + H+ + 1,2-ditetradecanoyl-sn-glycerol 3-phosphate → CDP-1,2-ditetradecanoylglycerol + Diphosphate in the cytosol. CDP-diacylglycerol synthetase (n-C14:0) (EC 2.7.7.41), encoded by WP_068825006.1.
- CDP-1,2-ditetradecanoylglycerol + L-Serine → CMP + H+ + Phosphatidylserine (ditetradecanoyl, n-C14:0) in the cytosol. Phosphatidylserine syntase (n-C14:0), no gene assigned.
- H+ + Phosphatidylserine (ditetradecanoyl, n-C14:0) → CO2 + Phosphatidylethanolamine (ditetradecanoyl, n-C14:0) in the cytosol. Phosphatidylserine decarboxylase (n-C14:0), encoded by WP_068824358.1.
- Glycerol 3-phosphate + Palmitoyl-ACP (n-C16:0ACP) → 1-hexadecanoyl-sn-glycerol 3-phosphate + Acyl carrier protein in the cytosol. Glycerol-3-phosphate acyltransferase (C16:0) (EC 2.3.1.15), no gene assigned.
- 1-hexadecanoyl-sn-glycerol 3-phosphate + Palmitoyl-ACP (n-C16:0ACP) → Acyl carrier protein + 1,2-dihexadecanoyl-sn-glycerol 3-phosphate in the cytosol. 1-hexadecanoyl-sn-glycerol 3-phosphate O-acyltransferase (n-C16:0) (EC 2.3.1.51), encoded by WP_083194697.1.
- CTP + H+ + 1,2-dihexadecanoyl-sn-glycerol 3-phosphate → CDP-1,2-dihexadecanoylglycerol + Diphosphate in the cytosol. CDP-diacylglycerol synthetase (n-C16:0) (EC 2.7.7.41), encoded by WP_068825006.1.
- CDP-1,2-dihexadecanoylglycerol + Glycerol 3-phosphate → CMP + H+ + Phosphatidylglycerophosphate (dihexadecanoyl, n-C16:0) in the cytosol. Phosphatidylglycerol synthase (n-C16:0) (EC 2.7.8.5), no gene assigned.
- H2O + Phosphatidylglycerophosphate (dihexadecanoyl, n-C16:0) → Phosphatidylglycerol (dihexadecanoyl, n-C16:0) + Phosphate in the cytosol. Phosphatidylglycerol phosphate phosphatase (n-C16:0) (EC 3.1.3.27), no gene assigned.
- Glycerol 3-phosphate + Cis-hexadec-9-enoyl-[acyl-carrier protein] (n-C16:1) → 1-hexadec-9-enoyl-sn-glycerol 3-phosphate + Acyl carrier protein in the cytosol. Glycerol-3-phosphate acyltransferase (C16:1) (EC 2.3.1.15), no gene assigned.
- 1-hexadec-9-enoyl-sn-glycerol 3-phosphate + Cis-hexadec-9-enoyl-[acyl-carrier protein] (n-C16:1) → Acyl carrier protein + 1,2-dihexadec-9-enoyl-sn-glycerol 3-phosphate in the cytosol. 1-hexadec-7-enoyl-sn-glycerol 3-phosphate O-acyltransferase (n-C16:1) (EC 2.3.1.51), encoded by WP_083194697.1.
- CTP + H+ + 1,2-dihexadec-9-enoyl-sn-glycerol 3-phosphate → CDP-1,2-dihexadec-9-enoylglycerol + Diphosphate in the cytosol. CDP-diacylglycerol synthetase (n-C16:1) (EC 2.7.7.41), encoded by WP_068825006.1.
- CDP-1,2-dihexadec-9-enoylglycerol + L-Serine → CMP + H+ + Phosphatidylserine (dihexadec-9-enoyl, n-C16:1) in the cytosol. Phosphatidylserine syntase (n-C16:1) (EC 2.7.8.8), no gene assigned.
- H+ + Phosphatidylserine (dihexadec-9-enoyl, n-C16:1) → CO2 + Phosphatidylethanolamine (dihexadec-9enoyl, n-C16:1) in the cytosol. Phosphatidylserine decarboxylase (n-C16:1) (EC 4.1.1.65), encoded by WP_068824358.1.
- Glycerol 3-phosphate + Octadecanoyl-ACP (n-C18:0ACP) → 1-octadecanoyl-sn-glycerol 3-phosphate + Acyl carrier protein in the cytosol. Glycerol-3-phosphate acyltransferase (C18:0) (EC 2.3.1.15), no gene assigned.
- 1-octadecanoyl-sn-glycerol 3-phosphate + Octadecanoyl-ACP (n-C18:0ACP) → Acyl carrier protein + 1,2-dioctadecanoyl-sn-glycerol 3-phosphate in the cytosol. 1-octadecanoyl-sn-glycerol 3-phosphate O-acyltransferase (n-C18:0) (EC 2.3.1.51), encoded by WP_083194697.1.
- CTP + H+ + 1,2-dioctadecanoyl-sn-glycerol 3-phosphate → CDP-1,2-dioctadecanoylglycerol + Diphosphate in the cytosol. CDP-diacylglycerol synthetase (n-C18:0) (EC 2.7.7.41), encoded by WP_068825006.1.
- CDP-1,2-dioctadecanoylglycerol + L-Serine → CMP + H+ + Phosphatidylserine (dioctadecanoyl, n-C18:0) in the cytosol. Phosphatidylserine syntase (n-C18:0) (EC 2.7.8.8), no gene assigned.
- H+ + Phosphatidylserine (dioctadecanoyl, n-C18:0) → CO2 + Phosphatidylethanolamine (dioctadecanoyl, n-C18:0) in the cytosol. Phosphatidylserine decarboxylase (n-C18:0) (EC 4.1.1.65), encoded by WP_068824358.1.
- Glycerol 3-phosphate + Cis-octadec-11-enoyl-[acyl-carrier protein] (n-C18:1) → 1-octadec-11-enoyl-sn-glycerol 3-phosphate + Acyl carrier protein in the cytosol. Glycerol-3-phosphate acyltransferase (C18:1) (EC 2.3.1.15), no gene assigned.
- 1-octadec-11-enoyl-sn-glycerol 3-phosphate + Cis-octadec-11-enoyl-[acyl-carrier protein] (n-C18:1) → Acyl carrier protein + 1,2-dioctadec-11-enoyl-sn-glycerol 3-phosphate in the cytosol. 1-octadec-7-enoyl-sn-glycerol 3-phosphate O-acyltransferase (n-C18:1) (EC 2.3.1.51), encoded by WP_083194697.1.
- CTP + H+ + 1,2-dioctadec-11-enoyl-sn-glycerol 3-phosphate → CDP-1,2-dioctadec-11-enoylglycerol + Diphosphate in the cytosol. CDP-diacylglycerol synthetase (n-C18:1) (EC 2.7.7.41), encoded by WP_068825006.1.
- CDP-1,2-dioctadec-11-enoylglycerol + Glycerol 3-phosphate → CMP + H+ + Phosphatidylglycerophosphate (dioctadec-11-enoyl, n-C18:1) in the cytosol. Phosphatidylglycerol synthase (n-C18:1) (EC 2.7.8.5), no gene assigned.
- Glycerol 3-phosphate + NAD+ ⇌ Dihydroxyacetone phosphate + H+ + NADH in the cytosol. Glycerol-3-phosphate dehydrogenase (NAD) (EC 1.1.1.94), encoded by WP_068823879.1.
- Sn-Glycero-3-phosphocholine + H2O → Choline + Glycerol 3-phosphate + H+ in the periplasm. Glycerophosphodiester phosphodiesterase (Glycerophosphocholine) (EC 3.1.4.46), encoded by WP_068823906.1.
- Sn-Glycero-3-phosphoethanolamine + H2O → Ethanolamine + Glycerol 3-phosphate + H+ in the cytosol. Glycerophosphodiester phosphodiesterase (Glycerophosphoethanolamine) (EC 3.1.4.46), encoded by WP_068823906.1.
- Glycerophosphoserine + H2O → Glycerol 3-phosphate + H+ + L-Serine in the cytosol. Glycerophosphodiester phosphodiesterase (Glycerophosphoserine) (EC 3.1.4.46), encoded by WP_068823906.1.
- Glycerophosphoserine + H2O → Glycerol 3-phosphate + H+ + L-Serine in the periplasm. Glycerophosphodiester phosphodiesterase (Glycerophosphoserine) (EC 3.1.4.46), encoded by WP_068823906.1.
- Sn-Glycero-3-phospho-1-inositol + H2O → Glycerol 3-phosphate + H+ + Myo-Inositol in the cytosol. Glycerophosphodiester phosphodiesterase (Glycerophosphoinositol) (EC 3.1.4.44), encoded by WP_068823906.1.
- Sn-Glycero-3-phospho-1-inositol + H2O → Glycerol 3-phosphate + H+ + Myo-Inositol in the periplasm. Glycerophosphodiester phosphodiesterase (Glycerophosphoinositol) (EC 3.1.4.44), encoded by WP_068823906.1.
- 2-Acyl-sn-glycero-3-phosphoglycerol (n-C18:1) + H2O → Glycerophosphoglycerol + H+ + Octadecenoate (n-C18:1) in the cytosol. Lysophospholipase L2 (2-acylglycerophosphoglycerol, n-C18:1), no gene assigned.
- Glycerophosphoglycerol + H2O → Glycerol + Glycerol 3-phosphate + H+ in the cytosol. Glycerophosphodiester phosphodiesterase (Glycerophosphoglycerol) (EC 3.1.4.46), encoded by WP_068823906.1.
- 2-Acyl-sn-glycero-3-phosphoethanolamine (n-C18:1) + ATP + Octadecenoate (n-C18:1) → AMP + Phosphatidylethanolamine (dioctadec-11-enoyl, n-C18:1) + Diphosphate in the cytosol. 2-acyl-glycerophospho-ethanolamine acyltransferase (n-C18:1), no gene assigned.
- 2-Acyl-sn-glycero-3-phosphoglycerol (n-C18:1) + ATP + Octadecenoate (n-C18:1) → AMP + Phosphatidylglycerol (dioctadec-11-enoyl, n-C18:1) + Diphosphate in the cytosol. 2-acyl-glycerophospho-glycerol acyltransferase (n-C18:1), no gene assigned.
- H2O + Phosphatidylglycerophosphate (dioctadec-11-enoyl, n-C18:1) → Phosphatidylglycerol (dioctadec-11-enoyl, n-C18:1) + Phosphate in the periplasm. Phosphatidylglycerol phosphate phosphatase (periplasm, n-C18:1) (EC 3.1.3.27), no gene assigned.
- H2O + Phosphatidylglycerol (dioctadec-11-enoyl, n-C18:1) → 2-Acyl-sn-glycero-3-phosphoglycerol (n-C18:1) + H+ + Octadecenoate (n-C18:1) in the periplasm. Phospholipase A1 (phosphatidylglycerol, n-C18:1) (periplasm), no gene assigned.
- H2O + Phosphatidylethanolamine (ditetradec-7-enoyl, n-C14:1) → 2-Acyl-sn-glycero-3-phosphoethanolamine (n-C14:1) + H+ + Tetradecenoate (n-C14:1) in the periplasm. Phospholipase A1 (phosphatidylethanolamine, n-C14:1) (periplasm), no gene assigned.
- H2O + Phosphatidylethanolamine (dihexadecanoyl, n-C16:0) → 2-Acyl-sn-glycero-3-phosphoethanolamine (n-C16:0) + H+ + Hexadecanoate (n-C16:0) in the periplasm. Phospholipase A1 (phosphatidylethanolamine, n-C16:0) (periplasm) (EC 3.1.1.32), no gene assigned.
- H2O + Phosphatidylethanolamine (dioctadec-11-enoyl, n-C18:1) → 2-Acyl-sn-glycero-3-phosphoethanolamine (n-C18:1) + H+ + Octadecenoate (n-C18:1) in the periplasm. Phospholipase A1 (phosphatidylethanolamine, n-C18:1) (periplasm), no gene assigned.
- H2O + Phosphatidylglycerol (ditetradecanoyl, n-C14:0) → 2-Acyl-sn-glycero-3-phosphoglycerol (n-C14:0) + H+ + Tetradecanoate (n-C14:0) in the periplasm. Phospholipase A1 (phosphatidylglycerol, n-C14:0) (periplasm), no gene assigned.
- H2O + Phosphatidylglycerol (ditetradec-7-enoyl, n-C14:1) → 2-Acyl-sn-glycero-3-phosphoglycerol (n-C14:1) + H+ + Tetradecenoate (n-C14:1) in the periplasm. Phospholipase A1 (phosphatidylglycerol, n-C14:1) (periplasm), no gene assigned.
- H2O + 1,2-didodecanoyl-sn-glycerol 3-phosphate → 1-dodecanoyl-sn-glycerol 3-phosphate + Dodecanoate (n-C12:0) + H+ in the periplasm. Phospholipase A2 (phosphatidate, n-C12:0) (periplasm) (EC 3.1.1.4), no gene assigned.
- 1-dodecanoyl-sn-glycerol 3-phosphate + H2O → Dodecanoate (n-C12:0) + Glycerol 3-phosphate + H+ in the periplasm. Lysophospholipase L1 (2-acylglycerophosphotidate, n-C12:0) (periplasm) (EC 3.1.1.5), no gene assigned.
- H2O + 1,2-dihexadecanoyl-sn-glycerol 3-phosphate → 1-hexadecanoyl-sn-glycerol 3-phosphate + H+ + Hexadecanoate (n-C16:0) in the periplasm. Phospholipase A2 (phosphatidate, n-C16:0) (periplasm) (EC 3.1.1.4), no gene assigned.
- 1-hexadecanoyl-sn-glycerol 3-phosphate + H2O → Glycerol 3-phosphate + H+ + Hexadecanoate (n-C16:0) in the periplasm. Lysophospholipase L1 (2-acylglycerophosphotidate, n-C16:0) (periplasm) (EC 3.1.1.5), no gene assigned.
- H2O + Phosphatidylethanolamine (didodecanoyl, n-C12:0) → 1-Acyl-sn-glycero-3-phosphoethanolamine (n-C12:0) + Dodecanoate (n-C12:0) + H+ in the periplasm. Phospholipase A2 (phosphatidylethanolamine, n-C12:0) (periplasm), no gene assigned.
- 1-Acyl-sn-glycero-3-phosphoethanolamine (n-C12:0) + H2O → Dodecanoate (n-C12:0) + Sn-Glycero-3-phosphoethanolamine + H+ in the periplasm. Lysophospholipase L1 (2-acylglycerophosphoethanolamine, n-C12:0) (periplasm), no gene assigned.
- Sn-Glycero-3-phosphoethanolamine + H2O → Ethanolamine + Glycerol 3-phosphate + H+ in the periplasm. Glycerophosphodiester phosphodiesterase (Glycerophosphoethanolamine) (EC 3.1.4.46), encoded by WP_068823906.1.
- H2O + Phosphatidylethanolamine (ditetradecanoyl, n-C14:0) → 1-Acyl-sn-glycero-3-phosphoethanolamine (n-C14:0) + H+ + Tetradecanoate (n-C14:0) in the periplasm. Phospholipase A2 (phosphatidylethanolamine, n-C14:0) (periplasm), no gene assigned.
- 1-Acyl-sn-glycero-3-phosphoethanolamine (n-C14:0) + H2O → Sn-Glycero-3-phosphoethanolamine + H+ + Tetradecanoate (n-C14:0) in the periplasm. Lysophospholipase L1 (2-acylglycerophosphoethanolamine, n-C14:0) (periplasm), no gene assigned.
- H2O + Phosphatidylethanolamine (dihexadec-9enoyl, n-C16:1) → 1-Acyl-sn-glycero-3-phosphoethanolamine (n-C16:1) + H+ + Hexadecenoate (n-C16:1) in the periplasm. Phospholipase A2 (phosphatidylethanolamine, n-C16:1) (periplasm), no gene assigned.
- 1-Acyl-sn-glycero-3-phosphoethanolamine (n-C16:1) + H2O → Sn-Glycero-3-phosphoethanolamine + H+ + Hexadecenoate (n-C16:1) in the periplasm. Lysophospholipase L1 (2-acylglycerophosphoethanolamine, n-C16:1) (periplasm), no gene assigned.
- H2O + Phosphatidylethanolamine (dioctadecanoyl, n-C18:0) → 1-Acyl-sn-glycero-3-phosphoethanolamine (n-C18:0) + H+ + Octadecanoate (n-C18:0) in the periplasm. Phospholipase A2 (phosphatidylethanolamine, n-C18:0) (periplasm), no gene assigned.
- 1-Acyl-sn-glycero-3-phosphoethanolamine (n-C18:0) + H2O → Sn-Glycero-3-phosphoethanolamine + H+ + Octadecanoate (n-C18:0) in the periplasm. Lysophospholipase L1 (2-acylglycerophosphoethanolamine, n-C18:0) (periplasm), no gene assigned.
- H2O + Phosphatidylglycerol (dihexadecanoyl, n-C16:0) → 1-Acyl-sn-glycero-3-phosphoglycerol (n-C16:0) + H+ + Hexadecanoate (n-C16:0) in the periplasm. Phospholipase A2 (phosphatidylglycerol, n-C16:0) (periplasm), no gene assigned.
- 1-Acyl-sn-glycero-3-phosphoglycerol (n-C16:0) + H2O → Glycerophosphoglycerol + H+ + Hexadecanoate (n-C16:0) in the periplasm. Lysophospholipase L1 (2-acylglycerophosphoglycerol, n-C16:0) (periplasm), no gene assigned.
- Glycerophosphoglycerol + H2O → Glycerol + Glycerol 3-phosphate + H+ in the periplasm. Glycerophosphodiester phosphodiesterase (Glycerophosphoglycerol) (EC 3.1.4.46), encoded by WP_068823906.1.